EMBL GEMs Tangfeifania diversioriginum DSM 27063: Pyruvate metabolism
Organism: Tangfeifania diversioriginum DSM 27063
7 reactions and 6 genes.
The model file names no subsystems; reactions are grouped by the subsystem or pathway that their identifiers have in BiGG, VMH, KEGG or MetaCyc, so a group may be only a fragment of its pathway.

reaction | equation | compartment | EC | gene rule | PMID
ACKr: Acetate kinase | Acetate + ATP ⇌ Acetyl phosphate + ADP | cytosol | 2.7.2.15 | WP_073168062.1 | -
PTAr: Phosphotransacetylase | Acetyl-CoA + Phosphate ⇌ Acetyl phosphate + CoA | cytosol | 2.3.1.8 | WP_073168064.1 | -
ACS: Acetyl-CoA synthetase | Acetate + ATP + CoA → Acetyl-CoA + AMP + Diphosphate | cytosol | 6.2.1.1 | WP_073168059.1 | -
ALR3: Aldose reductase (acetol) | Acetol + H+ + NADPH → (S)-Propane-1,2-diol + NADP+ | cytosol | - | - | -
OAADC: Oxaloacetate decarboxylase | H+ + Oxaloacetate → CO2 + Pyruvate | cytosol | 4.1.1.3 | WP_073172629.1 | -
ALCD2ir: Alcohol dehydrogenase  reverse rxn  acetaldehyde   ethanol | Acetaldehyde + H+ + NADH → Ethanol + NAD+ | cytosol | 1.1.1.71 | WP_073167622.1 | -
ALCD2x: Alcohol dehydrogenase (ethanol) | Ethanol + NAD+ ⇌ Acetaldehyde + H+ + NADH | cytosol | 1.1.1.71 | WP_073167622.1 or WP_073171775.1 | -

Genes: WP_073168062.1, WP_073168059.1, WP_073167622.1, WP_073171775.1, WP_073172629.1, WP_073168064.1